Organism: Carpinus fangiana
Source: MapMan bin assignment (PLAZA 5.0)

Genes assigned to this bin (1):
- Cfa008117

MapMan bin: RNA processing > pre-mRNA splicing > spliceosome-associated non-snRNP factor activities > SMU splicing factor complex > component SMU1
Identifier: 16.2.6.10.1
Parent bin: RNA processing > pre-mRNA splicing > spliceosome-associated non-snRNP factor activities > SMU splicing factor complex
